2-Oxocarboxylic acid metabolism in Saccharomyces eubayanus
Subsystem of Saccharomyces_eubayanus (Yeast-Species-GEMs, models), a genome-scale metabolic model of Saccharomyces eubayanus. It holds 54 reactions and 35 genes.

- H2O + oxaloacetate + propionyl-CoA -> 2-methylcitrate + CoA + H+ in the mitochondrion. 2-methylcitrate synthase (EC 2.3.3.1), encoded by A0A0L8RAV3_SACEU.
- (2S)-2-isopropyl-3-oxosuccinate + H+ -> 4-methyl-2-oxopentanoate + CO2 in the mitochondrion. 2-oxo-4-methyl-3-carboxypentanoate decarboxylation (EC 2.6.1.42), encoded by A0A0L8RIJ8_SACEU or A0A0L8RHA7_SACEU.
- 2-oxoglutarate + L-leucine <-> 4-methyl-2-oxopentanoate + L-glutamate in the mitochondrion. leucine transaminase (EC 2.6.1.42), encoded by A0A0L8RIJ8_SACEU or A0A0L8RHA7_SACEU.
- 2-acetamido-5-oxopentanoate + L-glutamate -> 2-oxoglutarate + N(2)-acetyl-L-ornithine in the mitochondrion. acteylornithine transaminase (EC 2.6.1.11), encoded by A0A0L8RHM4_SACEU.
- 2-oxoglutarate + L-isoleucine <-> (S)-3-methyl-2-oxopentanoate + L-glutamate in the mitochondrion. isoleucine transaminase (EC 2.6.1.42), encoded by A0A0L8RIJ8_SACEU or A0A0L8RHA7_SACEU.
- L-glutamate + oxaloacetate -> 2-oxoglutarate + L-aspartate in the mitochondrion. aspartate transaminase (EC 2.6.1.1), encoded by A0A0L8RFL6_SACEU.
- 2-oxoglutarate + L-alanine <-> L-glutamate + pyruvate in the mitochondrion. L-alanine transaminase (EC 2.6.1.2), encoded by A0A0L8RF17_SACEU or A0A0L8RNB5_SACEU.
- acetyl-CoA + L-glutamate <-> CoA + H+ + N-acetyl-L-glutamate in the mitochondrion. N-acteylglutamate synthase (EC 2.3.1.1, 2.3.1.35), encoded by A0A0L8RGI0_SACEU or A0A0L8RD81_SACEU.
- ATP + N-acetyl-L-glutamate -> ADP + N-acetyl-L-gamma-glutamyl phosphate in the mitochondrion. acetylglutamate kinase (EC 1.2.1.38, 2.7.2.8), encoded by A0A0L8RKI9_SACEU.
- H+ + N-acetyl-L-gamma-glutamyl phosphate + NADPH -> 2-acetamido-5-oxopentanoate + NADP(+) + phosphate in the mitochondrion. N-acetyl-g-glutamyl-phosphate reductase (EC 1.2.1.38, 2.7.2.8), encoded by A0A0L8RKI9_SACEU.
- isocitrate + NADP(+) -> 2-oxoglutarate + CO2 + NADPH in the mitochondrion. isocitrate dehydrogenase (EC 1.1.1.42), encoded by A0A0L8RER2_SACEU or A0A0L8RD82_SACEU or A0A0L8RMC1_SACEU.
- 2-oxoglutarate + erythro-4-hydroxy-L-glutamic acid -> 4-hydroxy-2-oxoglutarate + L-glutamate in the mitochondrion. L-erythro-4-hydroxyglutamate:2-oxoglutarate aminotransferase (EC 2.6.1.1), encoded by A0A0L8RFL6_SACEU.
- L-glutamate + N(2)-acetyl-L-ornithine -> N-acetyl-L-glutamate + ornithine in the mitochondrion. ornithine transacetylase (EC 2.3.1.1, 2.3.1.35), encoded by A0A0L8RD81_SACEU.
- 2-oxoglutarate + L-valine <-> 3-methyl-2-oxobutanoate + L-glutamate in the mitochondrion. valine transaminase, mitochondiral (EC 2.6.1.42), encoded by A0A0L8RIJ8_SACEU or A0A0L8RHA7_SACEU.
- 3-methyl-2-oxobutanoate + acetyl-CoA + H2O -> 2-isopropylmalate + CoA + H+ in the mitochondrion. 2-isopropylmalate synthase (EC 2.3.3.13), encoded by A0A0L8RC84_SACEU or A0A0L8RC84_SACEU.
- 2-oxoglutarate + acetyl-CoA + H2O -> CoA + H+ + homocitrate in the mitochondrion. homocitrate synthase (EC 2.3.3.14), encoded by A0A0L8RL97_SACEU or A0A0L8RM32_SACEU.
- homocitrate <-> but-1-ene-1,2,4-tricarboxylic acid + H2O in the mitochondrion. 2-methylcitrate dehydratase (EC 4.2.1.36), encoded by A0A0L8RP21_SACEU.
- but-1-ene-1,2,4-tricarboxylic acid + H2O <-> homoisocitrate in the mitochondrion. homoacontinate hydratase (EC 4.2.1.36), encoded by A0A0L8REX6_SACEU or A0A0L8RP21_SACEU or A0A0L8RGC2_SACEU.
- homoisocitrate + NAD -> 2-oxoadipic acid + CO2 + H+ + NADH in the mitochondrion. homoisocitrate dehydrogenase (EC 1.1.1.87), encoded by A0A0L8RH84_SACEU.
- 2-oxobutanoate + H+ + pyruvate -> (S)-2-acetyl-2-hydroxybutanoate + CO2 in the mitochondrion. 2-aceto-2-hydroxybutanoate synthase (EC 2.2.1.6), encoded by (A0A0L8RMZ9_SACEU and A0A0L8RDY9_SACEU) or A0A0L8RDY9_SACEU.
- (S)-2-acetyl-2-hydroxybutanoate + H+ + NADPH -> (2R,3R)-2,3-dihydroxy-3-methylpentanoate + NADP(+) in the mitochondrion. ketol-acid reductoisomerase (2-aceto-2-hydroxybutanoate) (EC 1.1.1.86), encoded by A0A0L8RF71_SACEU.
- (2R,3R)-2,3-dihydroxy-3-methylpentanoate -> (S)-3-methyl-2-oxopentanoate + H2O in the mitochondrion. dihydroxy-acid dehydratase (2,3-dihydroxy-3-methylpentanoate) (EC 4.2.1.9), encoded by A0A0L8RGQ5_SACEU.
- H+ + 2 pyruvate -> 2-acetyllactic acid + CO2 in the mitochondrion. acetolactate synthase (EC 2.2.1.6), encoded by (A0A0L8RMZ9_SACEU and A0A0L8RDY9_SACEU) or A0A0L8RDY9_SACEU.
- 2-acetyllactic acid + H+ + NADPH -> (R)-2,3-dihydroxy-3-methylbutanoate + NADP(+) in the mitochondrion. acetohydroxy acid isomeroreductase (EC 1.1.1.86), encoded by A0A0L8RF71_SACEU.
- (R)-2,3-dihydroxy-3-methylbutanoate -> 3-methyl-2-oxobutanoate + H2O in the mitochondrion. dihydroxy-acid dehydratase (2,3-dihydroxy-3-methylbutanoate) (EC 4.2.1.9), encoded by A0A0L8RGQ5_SACEU.
- (2R,3S)-3-isopropylmalate <-> 2-isopropylmaleic acid + H2O in the cytoplasm. 3-isopropylmalate dehydratase (EC 4.2.1.33), encoded by A0A0L8RJG9_SACEU.
- 2-isopropylmaleic acid + H2O <-> 2-isopropylmalate in the cytoplasm. 2-isopropylmalate hydratase (EC 4.2.1.33), encoded by A0A0L8RJG9_SACEU.
- (2R,3S)-3-isopropylmalate + NAD -> (2S)-2-isopropyl-3-oxosuccinate + H+ + NADH in the cytoplasm. 3-isopropylmalate dehydrogenase (EC 1.1.1.85), encoded by A0A0L8RMZ4_SACEU.
- (2S)-2-isopropyl-3-oxosuccinate + H+ -> 4-methyl-2-oxopentanoate + CO2 in the cytoplasm. 2-oxo-4-methyl-3-carboxypentanoate decarboxylation (EC 2.6.1.42), encoded by A0A0L8RIJ8_SACEU or A0A0L8RHA7_SACEU.
- 2-oxoglutarate + L-leucine <-> 4-methyl-2-oxopentanoate + L-glutamate in the cytoplasm. leucine transaminase (EC 2.6.1.42), encoded by A0A0L8RIJ8_SACEU or A0A0L8RHA7_SACEU.
- 2-oxoadipic acid + L-glutamate <-> 2-oxoglutarate + L-2-aminoadipate in the cytoplasm. 2-aminoadipate transaminase (EC 2.6.1.39, 2.6.1.57, 2.6.1.7), encoded by A0A0L8RLT0_SACEU or A0A0L8RIQ0_SACEU or A0A0L8RGJ0_SACEU.
- 2-oxoglutarate + L-aspartate <-> L-glutamate + oxaloacetate in the cytoplasm. aspartate transaminase (EC 2.6.1.1), encoded by A0A0L8REV9_SACEU or A0A0L8RFL6_SACEU.
- 2-oxoglutarate + L-isoleucine <-> (S)-3-methyl-2-oxopentanoate + L-glutamate in the cytoplasm. isoleucine transaminase (EC 2.6.1.42), encoded by A0A0L8RIJ8_SACEU or A0A0L8RHA7_SACEU.
- 2-oxoglutarate + L-phenylalanine <-> keto-phenylpyruvate + L-glutamate in the cytoplasm. phenylalanine transaminase (EC 2.6.1.39, 2.6.1.57), encoded by A0A0L8RIQ0_SACEU.
- 3-(4-hydroxyphenyl)pyruvate + L-glutamate <-> 2-oxoglutarate + L-tyrosine in the cytoplasm. tyrosine transaminase (EC 2.6.1.39, 2.6.1.57), encoded by A0A0L8RIQ0_SACEU.
- 2-oxoglutarate + erythro-4-hydroxy-L-glutamic acid -> 4-hydroxy-2-oxoglutarate + L-glutamate in the cytoplasm. L-erythro-4-hydroxyglutamate:2-oxoglutarate aminotransferase (EC 2.6.1.1), encoded by A0A0L8REV9_SACEU.
- 2-oxoglutarate + L-valine <-> 3-methyl-2-oxobutanoate + L-glutamate in the cytoplasm. valine transaminase (EC 2.6.1.42), encoded by A0A0L8RIJ8_SACEU or A0A0L8RHA7_SACEU.
- 3-methyl-2-oxobutanoate + acetyl-CoA + H2O -> 2-isopropylmalate + CoA + H+ in the cytoplasm. 2-isopropylmalate synthase (EC 2.3.3.13), encoded by A0A0L8RC84_SACEU or A0A0L8RC84_SACEU.
- 2-oxoglutarate + L-tryptophan -> indole-3-pyruvate + L-glutamate in the cytoplasm. tryptophan transaminase (EC 2.6.1.39, 2.6.1.57), encoded by A0A0L8RIQ0_SACEU.
- ATP + L-aspartate -> 4-phospho-L-aspartate + ADP in the cytoplasm. aspartate kinase (EC 2.7.2.4), encoded by A0A0L8RLG6_SACEU.
- 4-phospho-L-aspartate + H+ + NADPH -> L-aspartate 4-semialdehyde + NADP(+) + phosphate in the cytoplasm. aspartate-semialdehyde dehydrogenase (EC 1.2.1.11), encoded by A0A0L8RNF4_SACEU.
- isocitrate + NADP(+) -> 2-oxoglutarate + CO2 + NADPH in the cytoplasm. isocitrate dehydrogenase (NADP) (EC 1.1.1.42), encoded by A0A0L8RER2_SACEU or A0A0L8RD82_SACEU or A0A0L8RMC1_SACEU.
- acetyl-CoA + H2O + oxaloacetate -> citrate + CoA + H+ in the mitochondrion. citrate synthase (EC 2.3.3.1), encoded by A0A0L8RMK6_SACEU or A0A0L8RAV3_SACEU or A0A0L8RMK6_SACEU.
- citrate <-> cis-aconitate + H2O in the mitochondrion. citrate to cis-aconitate(3-) (EC 4.2.1.3), encoded by A0A0L8REX6_SACEU or A0A0L8RGC2_SACEU.
- cis-aconitate + H2O <-> isocitrate in the mitochondrion. cis-aconitate(3-) to isocitrate (EC 4.2.1.3), encoded by A0A0L8REX6_SACEU or A0A0L8RGC2_SACEU.
- isocitrate + NAD -> 2-oxoglutarate + CO2 + NADH in the mitochondrion. isocitrate dehydrogenase (NAD+) (EC 1.1.1.41), encoded by A0A0L8RCD1_SACEU and A0A0L8RB32_SACEU.
- citrate <-> cis-aconitate + H2O in the cytoplasm. citrate to cis-aconitate(3-), cytoplasmic (EC 4.2.1.3), encoded by A0A0L8REX6_SACEU or A0A0L8RGC2_SACEU.
- cis-aconitate + H2O <-> isocitrate in the cytoplasm. cis-aconitate(3-) to isocitrate (EC 4.2.1.3), encoded by A0A0L8REX6_SACEU or A0A0L8RGC2_SACEU.
- 2-oxoglutarate + acetyl-CoA + H2O -> CoA + H+ + homocitrate in the nucleus. homocitrate synthase (EC 2.3.3.14), encoded by A0A0L8RL97_SACEU or A0A0L8RM32_SACEU.
- isocitrate + NADP(+) -> 2-oxoglutarate + CO2 + NADPH in the peroxisome. isocitrate dehydrogenase (NADP+), peroxisomal (EC 1.1.1.42), encoded by A0A0L8RER2_SACEU or A0A0L8RD82_SACEU or A0A0L8RMC1_SACEU.
- 2-oxoglutarate + L-aspartate <-> L-glutamate + oxaloacetate in the peroxisome. aspartate transaminase (EC 2.6.1.1), encoded by A0A0L8REV9_SACEU.
- 3-(4-hydroxyphenyl)pyruvate + L-glutamate -> 2-oxoglutarate + L-tyrosine in the peroxisome. tyrosine transaminase (EC 2.6.1.1), encoded by A0A0L8REV9_SACEU.
- 2-oxoglutarate + erythro-4-hydroxy-L-glutamic acid -> 4-hydroxy-2-oxoglutarate + L-glutamate in the peroxisome. L-erythro-4-hydroxyglutamate:2-oxoglutarate aminotransferase (EC 2.6.1.1), encoded by A0A0L8REV9_SACEU.
- acetyl-CoA + H2O + oxaloacetate -> citrate + CoA + H+ in the peroxisome. citrate synthase, peroxisomal (EC 2.3.3.16), encoded by A0A0L8RMK6_SACEU or A0A0L8RMK6_SACEU.